Regulon: LOC106328240 targets
Species: Brassica oleracea
Database: PlantRegMap
Product: GATA transcription factor 1
Method: promoter motif matches that lie in conserved elements or pass the FunTFBS conservation filter

Targets with a functional binding site (FunTFBS) (287):
LOC106318162 LOC106335883 LOC106302483 LOC106301961 LOC106304577 LOC106340479 TRNAT-UGU TRNAI-AAU LOC106319930 LOC106300859 LOC106316162 LOC106328042 LOC106332761 LOC106338396 TRNAV-CAC LOC106293189 LOC106323938 LOC106324340 LOC106328104 LOC106327194 LOC106334805 LOC106312323 LOC106301467 LOC106341230 LOC106327291
LOC106335550 LOC106310838 LOC106312657 LOC106323350 LOC106325583 LOC106332473 LOC106323121 LOC106302835 LOC106330361 LOC106300239 LOC106318954 LOC106331102 LOC106293522 LOC106344383 LOC106305257 LOC106341478 LOC106316280 TRNAS-CGA LOC106324542 LOC106344850 LOC106316057 LOC106330995 LOC106303261 LOC106318843 LOC106294039
LOC106294036 LOC106328656 LOC106302029 LOC106312655 LOC106308663 LOC106338632 LOC106295381 LOC106302297 LOC106311197 LOC106309825 LOC106316826 LOC106323148 LOC106297746 LOC106334996 LOC106324046 LOC106309192 LOC106318631 LOC106342275 LOC106344572 LOC106311994 LOC106343957 LOC106328416 LOC106344307 LOC106311372 LOC106313051
LOC106323348 LOC106304107 LOC106315133 LOC106323911 LOC106292796 LOC106341380 LOC106295761 LOC106311262 LOC106340760 LOC106301261 LOC106337621 LOC106298639 TRNAS-GCU LOC106300241 LOC106323260 LOC106298409 LOC106339319 LOC106333103 LOC106324869 LOC106309306 LOC106295471 TRNAK-CUU LOC106300800 LOC106344247 LOC106327268
LOC106342956 LOC106297130 TRNAR-ACG LOC106306212 LOC106328182 LOC106295195 LOC106342802 LOC106332658 LOC106302661 LOC106316065 LOC106333867 LOC106311559 LOC106305011 LOC106299744 LOC106341467 LOC106298597 LOC106331029 LOC106310592 LOC106325977 LOC106342965 LOC106335060 LOC106341330 LOC106310255 LOC106335545 LOC106328406
LOC106335882 LOC106305901 LOC106304158 LOC106314842 LOC106312826 LOC106295305 LOC106336233 TRNAQ-CUG LOC106311414 LOC106337979 TRNAW-CCA LOC106312255 LOC106331152 LOC106327823 LOC106302804 LOC106303106 LOC106320159 LOC106316606 LOC106295871 LOC106312011 LOC106331089 LOC106304938 LOC106342003 LOC106324723 LOC106327335
LOC106304036 LOC106307481 LOC106316116 LOC106295095 LOC106300204 LOC106341219 LOC106314584 LOC106322680 TRNAS-UGA LOC106332479 LOC106313952 LOC106305570 LOC106302819 LOC106308527 LOC106307347 LOC106305299 LOC106295470 LOC106339838 LOC106335799 LOC106292339 LOC106294001 LOC106299946 LOC106298755 LOC106337024 TRNAV-AAC
LOC106307995 LOC106336177 LOC106316786 LOC106311587 LOC106340235 LOC106340993 LOC106326776 LOC106292477 LOC106318636 LOC106335322 LOC106309069 LOC106317067 LOC106293560 LOC106311825 LOC106311436 LOC106335565 LOC106311244 LOC106329787 LOC106317633 LOC106342701 LOC106314960 LOC106326519 LOC106311290 LOC106310402 LOC106335470
LOC106328594 LOC106318237 LOC106301591 LOC106315811 LOC106305470 LOC106335706 LOC106300457 LOC106312453 LOC106300582 LOC106316309 LOC106332462 LOC106294973 LOC106314297 LOC106326350 LOC106324142 LOC106341664 LOC106311452 LOC106298196 LOC106334800 LOC106330903 LOC106323243 LOC106308619 LOC106305099 LOC106293725 LOC106294139
LOC106318280 LOC106314147 LOC106324805 LOC106331419 LOC106324550 LOC106314393 LOC106337508 LOC106324157 LOC106340986 LOC106303248 LOC106306319 LOC106327201 LOC106344954 LOC106308170 LOC106334090 LOC106317388 LOC106310514 LOC106294623 LOC106340285 LOC106311252 LOC106324059 LOC106336760 LOC106296116 LOC106336389 LOC106304184
LOC106336036 LOC106342605 LOC106335912 LOC106335608 LOC106326508 LOC106312809 LOC106309080 LOC106301706 LOC106329325 LOC106298444 LOC106332923 LOC106323724 LOC106341705 LOC106334327 LOC106294322 LOC106311561 TRNAH-GUG LOC106304861 LOC106324746 LOC106319527 LOC106307286 LOC106312656 LOC106332115 LOC106292392 LOC106343052
LOC106308761 LOC106309119 LOC106312810 TRNAA-AGC LOC106317870 LOC106310575 LOC106323569 LOC106305902 LOC106344756 LOC106337456 LOC106296885 LOC106320813

Targets with a motif in a conserved element (1308):
atp8, ccmFC, LOC106292196, LOC106292320, LOC106292328, LOC106292330, LOC106292341, LOC106292534, LOC106292553, LOC106292564, LOC106292577, LOC106292579, LOC106292616, LOC106292638, LOC106292639, LOC106292645, LOC106292652, LOC106292653, LOC106292671, LOC106292675, LOC106292701, LOC106292715, LOC106292805, LOC106292834, LOC106292856,
LOC106292860, LOC106292881, LOC106292964, LOC106293021, LOC106293031, LOC106293057, LOC106293072, LOC106293137, LOC106293146, LOC106293184, LOC106293298, LOC106293308, LOC106293342, LOC106293409, LOC106293426, LOC106293439, LOC106293485, LOC106293646, LOC106293648, LOC106293671, LOC106293701, LOC106293704, LOC106293780, LOC106293793, LOC106293806,
LOC106293864, LOC106293881, LOC106293917, LOC106293938, LOC106293966, LOC106294010, LOC106294098, LOC106294115, LOC106294125, LOC106294141, LOC106294159, LOC106294163, LOC106294235, LOC106294267, LOC106294297, LOC106294301, LOC106294304, LOC106294317, LOC106294401, LOC106294412, LOC106294417, LOC106294423, LOC106294428, LOC106294430, LOC106294431,
LOC106294507, LOC106294520, LOC106294522, LOC106294531, LOC106294556, LOC106294558, LOC106294595, LOC106294657, LOC106294698, LOC106294699, LOC106294744, LOC106294801, LOC106294806, LOC106294807, LOC106294821, LOC106294870, LOC106294884, LOC106294917, LOC106294918, LOC106294957, LOC106294958, LOC106294959, LOC106294965, LOC106294980, LOC106294999,
LOC106295037, LOC106295110, LOC106295123, LOC106295147, LOC106295160, LOC106295175, LOC106295184, LOC106295234, LOC106295283, LOC106295294, LOC106295361, LOC106295454, LOC106295464, LOC106295530, LOC106295557, LOC106295594, LOC106295598, LOC106295666, LOC106295670, LOC106295757, LOC106295807, LOC106295880, LOC106295905, LOC106295943, LOC106296001,
LOC106296077, LOC106296080, LOC106296103, LOC106296177, LOC106296216, LOC106296232, LOC106296245, LOC106296275, LOC106296283, LOC106296295, LOC106296355, LOC106296357, LOC106296368, LOC106296383, LOC106296477, LOC106296506, LOC106296520, LOC106296559, LOC106296586, LOC106296631, LOC106296708, LOC106296814, LOC106296843, LOC106296895, LOC106296921,
LOC106296976, LOC106296983, LOC106296993, LOC106297014, LOC106297085, LOC106297140, LOC106297184, LOC106297233, LOC106297582, LOC106297602, LOC106297678, LOC106297717, LOC106297766, LOC106297767, LOC106297865, LOC106297903, LOC106297957, LOC106297966, LOC106298178, LOC106298209, LOC106298212, LOC106298298, LOC106298300, LOC106298356, LOC106298378,
LOC106298392, LOC106298417, LOC106298450, LOC106298469, LOC106298550, LOC106298552, LOC106298566, LOC106298645, LOC106298781, LOC106298843, LOC106298850, LOC106298966, LOC106299105, LOC106299143, LOC106299161, LOC106299217, LOC106299293, LOC106299321, LOC106299329, LOC106299453, LOC106299787, LOC106299821, LOC106299848, LOC106299876, LOC106299908,
LOC106299911, LOC106299918, LOC106300022, LOC106300034, LOC106300130, LOC106300139, LOC106300154, LOC106300213, LOC106300254, LOC106300274, LOC106300319, LOC106300342, LOC106300352, LOC106300362, LOC106300408, LOC106300422, LOC106300459, LOC106300497, LOC106300545, LOC106300580, LOC106300592, LOC106300625, LOC106300724, LOC106300735, LOC106300817,
LOC106300946, LOC106300948, LOC106300949, LOC106300952, LOC106300953, LOC106300962, LOC106301062, LOC106301114, LOC106301137, LOC106301161, LOC106301237, LOC106301241, LOC106301269, LOC106301276, LOC106301374, LOC106301469, LOC106301494, LOC106301514, LOC106301518, LOC106301586, LOC106301588, LOC106301599, LOC106301613, LOC106301620, LOC106301698,
LOC106301711, LOC106301720, LOC106301764, LOC106301848, LOC106301991, LOC106302011, LOC106302016, LOC106302048, LOC106302098, LOC106302139, LOC106302239, LOC106302278, LOC106302397, LOC106302488, LOC106302606, LOC106302727, LOC106302840, LOC106302972, LOC106302996, LOC106303072, LOC106303093, LOC106303148, LOC106303210, LOC106303221, LOC106303223,
LOC106303273, LOC106303284, LOC106303357, LOC106303385, LOC106303439, LOC106303456, LOC106303512, LOC106303577, LOC106303582, LOC106303638, LOC106303641, LOC106303698, LOC106303732, LOC106303733, LOC106303783, LOC106303836, LOC106304051, LOC106304081, LOC106304151, LOC106304186, LOC106304216, LOC106304282, LOC106304301, LOC106304306, LOC106304408,
LOC106304448, LOC106304538, LOC106304560, LOC106304582, LOC106304593, LOC106304712, LOC106304725, LOC106304743, LOC106304762, LOC106304823, LOC106304846, LOC106304854, LOC106304909, LOC106304943, LOC106305043, LOC106305067, LOC106305088, LOC106305146, LOC106305205, LOC106305209, LOC106305240, LOC106305424, LOC106305537, LOC106305620, LOC106305624,
LOC106305668, LOC106305679, LOC106305688, LOC106305735, LOC106305741, LOC106305765, LOC106305826, LOC106305864, LOC106305895, LOC106305912, LOC106305930, LOC106305989, LOC106305990, LOC106306013, LOC106306039, LOC106306101, LOC106306110, LOC106306127, LOC106306171, LOC106306198, LOC106306213, LOC106306216, LOC106306233, LOC106306236, LOC106306245,
LOC106306361, LOC106306393, LOC106306399, LOC106306430, LOC106306525, LOC106306556, LOC106306567, LOC106306605, LOC106306629, LOC106306636, LOC106306662, LOC106306730, LOC106306798, LOC106306799, LOC106306804, LOC106306807, LOC106306854, LOC106306855, LOC106306951, LOC106307004, LOC106307006, LOC106307064, LOC106307074, LOC106307087, LOC106307123,
LOC106307165, LOC106307298, LOC106307363, LOC106307396, LOC106307463, LOC106307468, LOC106307491, LOC106307511, LOC106307530, LOC106307542, LOC106307554, LOC106307563, LOC106307591, LOC106307616, LOC106307633, LOC106307674, LOC106307714, LOC106307715, LOC106307721, LOC106307723, LOC106307726, LOC106307731, LOC106307756, LOC106307805, LOC106307853,
LOC106307865, LOC106307868, LOC106307876, LOC106307887, LOC106307903, LOC106307905, LOC106307967, LOC106307991, LOC106308011, LOC106308041, LOC106308067, LOC106308077, LOC106308082, LOC106308155, LOC106308226, LOC106308258, LOC106308287, LOC106308417, LOC106308423, LOC106308427, LOC106308579, LOC106308708, LOC106308728, LOC106308911, LOC106309095,
LOC106309159, LOC106309170, LOC106309284, LOC106309288, LOC106309322, LOC106309377, LOC106309398, LOC106309466, LOC106309557, LOC106309618, LOC106309627, LOC106309635, LOC106309639, LOC106309640, LOC106309668, LOC106309671, LOC106309673, LOC106309702, LOC106309724, LOC106309740, LOC106309814, LOC106309879, LOC106309977, LOC106310038, LOC106310063,
LOC106310090, LOC106310126, LOC106310191, LOC106310250, LOC106310278, LOC106310307, LOC106310309, LOC106310360, LOC106310443, LOC106310453, LOC106310470, LOC106310501, LOC106310507, LOC106310510, LOC106310548, LOC106310555, LOC106310595, LOC106310679, LOC106310684, LOC106310782, LOC106310848, LOC106310917, LOC106310949, LOC106310994, LOC106311000,
LOC106311002, LOC106311020, LOC106311021, LOC106311043, LOC106311053, LOC106311070, LOC106311205, LOC106311212, LOC106311234, LOC106311306, LOC106311324, LOC106311356, LOC106311404, LOC106311412, LOC106311415, LOC106311434, LOC106311462, LOC106311475, LOC106311520, LOC106311564, LOC106311584, LOC106311591, LOC106311656, LOC106311715, LOC106311723,
LOC106311741, LOC106311742, LOC106311769, LOC106311794, LOC106311811, LOC106311855, LOC106311926, LOC106311933, LOC106311936, LOC106311945, LOC106311949, LOC106311972, LOC106311974, LOC106312019, LOC106312030, LOC106312043, LOC106312068, LOC106312085, LOC106312089, LOC106312129, LOC106312130, LOC106312214, LOC106312228, LOC106312233, LOC106312256,
LOC106312289, LOC106312302, LOC106312318, LOC106312346, LOC106312357, LOC106312381, LOC106312394, LOC106312417, LOC106312476, LOC106312478, LOC106312506, LOC106312508, LOC106312510, LOC106312534, LOC106312612, LOC106312633, LOC106312727, LOC106312789, LOC106312804, LOC106312878, LOC106312898, LOC106312911, LOC106312947, LOC106312957, LOC106312966,
LOC106312976, LOC106313008, LOC106313022, LOC106313049, LOC106313100, LOC106313133, LOC106313140, LOC106313144, LOC106313147, LOC106313238, LOC106313301, LOC106313321, LOC106313385, LOC106313426, LOC106313466, LOC106313497, LOC106313537, LOC106313569, LOC106313570, LOC106313601, LOC106313704, LOC106313756, LOC106313817, LOC106313824, LOC106313949,
LOC106313957, LOC106313960, LOC106314048, LOC106314128, LOC106314135, LOC106314397, LOC106314422, LOC106314696, LOC106314959, LOC106315029, LOC106315307, LOC106315351, LOC106315367, LOC106315406, LOC106315416, LOC106315458, LOC106315460, LOC106315482, LOC106315487, LOC106315522, LOC106315546, LOC106315548, LOC106315599, LOC106315608, LOC106315742,
LOC106315745, LOC106315748, LOC106315773, LOC106315784, LOC106315813, LOC106315859, LOC106315869, LOC106315872, LOC106315889, LOC106315897, LOC106315998, LOC106316069, LOC106316087, LOC106316092, LOC106316204, LOC106316206, LOC106316243, LOC106316267, LOC106316279, LOC106316301, LOC106316387, LOC106316459, LOC106316474, LOC106316492, LOC106316594,
LOC106316723, LOC106316805, LOC106316810, LOC106316880, LOC106316954, LOC106316984, LOC106317054, LOC106317063, LOC106317085, LOC106317097, LOC106317155, LOC106317210, LOC106317213, LOC106317243, LOC106317246, LOC106317253, LOC106317259, LOC106317288, LOC106317313, LOC106317338, LOC106317383, LOC106317394, LOC106317408, LOC106317493, LOC106317590,
LOC106317621, LOC106317636, LOC106317655, LOC106317719, LOC106317731, LOC106317773, LOC106317805, LOC106317817, LOC106317818, LOC106317829, LOC106317865, LOC106317888, LOC106317889, LOC106317912, LOC106317913, LOC106317925, LOC106317930, LOC106317932, LOC106317940, LOC106317971, LOC106317972, LOC106318029, LOC106318045, LOC106318049, LOC106318115,
LOC106318193, LOC106318198, LOC106318221, LOC106318264, LOC106318279, LOC106318284, LOC106318313, LOC106318352, LOC106318381, LOC106318417, LOC106318418, LOC106318423, LOC106318424, LOC106318429, LOC106318492, LOC106318493, LOC106318521, LOC106318522, LOC106318525, LOC106318549, LOC106318550, LOC106318588, LOC106318603, LOC106318662, LOC106318691,
LOC106318710, LOC106318711, LOC106318746, LOC106318758, LOC106318764, LOC106318819, LOC106318825, LOC106318832, LOC106318842, LOC106318886, LOC106318894, LOC106318924, LOC106318994, LOC106318998, LOC106319001, LOC106319002, LOC106319022, LOC106319044, LOC106319071, LOC106319103, LOC106319135, LOC106319140, LOC106319168, LOC106319181, LOC106319193,
LOC106319258, LOC106319266, LOC106319298, LOC106319303, LOC106319316, LOC106319319, LOC106319322, LOC106319394, LOC106319400, LOC106319466, LOC106319513, LOC106319549, LOC106319554, LOC106319569, LOC106319609, LOC106319619, LOC106319647, LOC106319691, LOC106319707, LOC106319712, LOC106319737, LOC106319741, LOC106319762, LOC106319784, LOC106319928,
LOC106320111, LOC106320148, LOC106320180, LOC106320214, LOC106320215, LOC106320216, LOC106320264, LOC106320325, LOC106320363, LOC106320366, LOC106320422, LOC106320486, LOC106320488, LOC106320590, LOC106320614, LOC106320713, LOC106320735, LOC106320774, LOC106320835, LOC106320863, LOC106320905, LOC106320960, LOC106320971, LOC106320976, LOC106320982,
LOC106321130, LOC106321150, LOC106321155, LOC106321215, LOC106321272, LOC106322037, LOC106322447, LOC106322516, LOC106322517, LOC106322523, LOC106322529, LOC106322534, LOC106322567, LOC106322573, LOC106322596, LOC106322624, LOC106322633, LOC106322645, LOC106322660, LOC106322686, LOC106322712, LOC106322723, LOC106322789, LOC106322806, LOC106322818,
LOC106322843, LOC106322923, LOC106323047, LOC106323056, LOC106323154, LOC106323191, LOC106323232, LOC106323271, LOC106323305, LOC106323399, LOC106323411, LOC106323456, LOC106323511, LOC106323529, LOC106323531, LOC106323613, LOC106323619, LOC106323680, LOC106323717, LOC106323749, LOC106323937, LOC106324041, LOC106324053, LOC106324139, LOC106324333,
LOC106324437, LOC106324641, LOC106324711, LOC106324759, LOC106324925, LOC106324932, LOC106324979, LOC106325289, LOC106325380, LOC106325408, LOC106325600, LOC106325647, LOC106325750, LOC106325761, LOC106325843, LOC106325851, LOC106325857, LOC106325952, LOC106325961, LOC106325963, LOC106326051, LOC106326100, LOC106326137, LOC106326210, LOC106326234,
LOC106326378, LOC106326414, LOC106326424, LOC106326437, LOC106326455, LOC106326467, LOC106326480, LOC106326498, LOC106326507, LOC106326563, LOC106326565, LOC106326622, LOC106326741, LOC106326766, LOC106326767, LOC106326786, LOC106326820, LOC106326901, LOC106326902, LOC106326905, LOC106326906, LOC106326911, LOC106326959, LOC106327005, LOC106327025,
LOC106327075, LOC106327077, LOC106327078, LOC106327179, LOC106327202, LOC106327222, LOC106327292, LOC106327365, LOC106327392, LOC106327394, LOC106327458, LOC106327504, LOC106327577, LOC106327585, LOC106327603, LOC106327658, LOC106327684, LOC106327714, LOC106327756, LOC106327761, LOC106327762, LOC106327821, LOC106327854, LOC106327901, LOC106327951,
LOC106327995, LOC106328026, LOC106328117, LOC106328126, LOC106328146, LOC106328178, LOC106328256, LOC106328306, LOC106328322, LOC106328380, LOC106328432, LOC106328442, LOC106328459, LOC106328586, LOC106328755, LOC106328758, LOC106328759, LOC106328850, LOC106328886, LOC106328938, LOC106329171, LOC106329190, LOC106329199, LOC106329202, LOC106329226,
LOC106329292, LOC106329303, LOC106329328, LOC106329337, LOC106329389, LOC106329391, LOC106329407, LOC106329482, LOC106329483, LOC106329490, LOC106329516, LOC106329535, LOC106329624, LOC106329662, LOC106329691, LOC106329752, LOC106329928, LOC106330058, LOC106330067, LOC106330146, LOC106330158, LOC106330159, LOC106330172, LOC106330191, LOC106330217,
LOC106330218, LOC106330232, LOC106330234, LOC106330290, LOC106330298, LOC106330307, LOC106330342, LOC106330397, LOC106330437, LOC106330475, LOC106330692, LOC106330827, LOC106330868, LOC106330975, LOC106331083, LOC106331093, LOC106331118, LOC106331149, LOC106331264, LOC106331279, LOC106331282, LOC106331305, LOC106331308, LOC106331375, LOC106331388,
LOC106331510, LOC106331547, LOC106331579, LOC106331595, LOC106331629, LOC106331664, LOC106331709, LOC106331712, LOC106331737, LOC106331742, LOC106331769, LOC106331785, LOC106331790, LOC106331823, LOC106331887, LOC106331917, LOC106331951, LOC106331981, LOC106331987, LOC106332005, LOC106332030, LOC106332056, LOC106332067, LOC106332112, LOC106332279,
LOC106332294, LOC106332306, LOC106332425, LOC106332427, LOC106332433, LOC106332466, LOC106332469, LOC106332487, LOC106332492, LOC106332530, LOC106332623, LOC106332642, LOC106332691, LOC106332760, LOC106332776, LOC106332834, LOC106332883, LOC106332896, LOC106332990, LOC106333180, LOC106333247, LOC106333334, LOC106333355, LOC106333371, LOC106333583,
LOC106333609, LOC106333614, LOC106333637, LOC106333682, LOC106333694, LOC106333729, LOC106333783, LOC106333838, LOC106333870, LOC106333969, LOC106333984, LOC106334014, LOC106334057, LOC106334100, LOC106334139, LOC106334140, LOC106334147, LOC106334216, LOC106334312, LOC106334391, LOC106334403, LOC106334445, LOC106334460, LOC106334472, LOC106334519,
LOC106334536, LOC106334624, LOC106334652, LOC106334655, LOC106334684, LOC106334685, LOC106334686, LOC106334723, LOC106334784, LOC106334858, LOC106334895, LOC106334900, LOC106334921, LOC106334981, LOC106335020, LOC106335072, LOC106335114, LOC106335128, LOC106335143, LOC106335187, LOC106335226, LOC106335297, LOC106335339, LOC106335346, LOC106335351,
LOC106335385, LOC106335392, LOC106335430, LOC106335474, LOC106335517, LOC106335585, LOC106335602, LOC106335604, LOC106335626, LOC106335726, LOC106335765, LOC106335769, LOC106335872, LOC106335875, LOC106335951, LOC106336048, LOC106336053, LOC106336055, LOC106336058, LOC106336061, LOC106336108, LOC106336194, LOC106336217, LOC106336234, LOC106336277,
LOC106336315, LOC106336408, LOC106336478, LOC106336484, LOC106336503, LOC106336566, LOC106336567, LOC106336577, LOC106336654, LOC106336669, LOC106336694, LOC106336713, LOC106336722, LOC106336791, LOC106336830, LOC106336841, LOC106336938, LOC106336998, LOC106337132, LOC106337140, LOC106337175, LOC106337236, LOC106337301, LOC106337353, LOC106337447,
LOC106337475, LOC106337506, LOC106337543, LOC106337620, LOC106337704, LOC106337720, LOC106337812, LOC106337822, LOC106337823, LOC106337906, LOC106338034, LOC106338037, LOC106338170, LOC106338184, LOC106338208, LOC106338259, LOC106338311, LOC106338366, LOC106338400, LOC106338415, LOC106338424, LOC106338482, LOC106338616, LOC106338629, LOC106338746,
LOC106338753, LOC106338816, LOC106338969, LOC106338992, LOC106339084, LOC106339120, LOC106339311, LOC106339337, LOC106339392, LOC106339418, LOC106339426, LOC106339437, LOC106339460, LOC106339474, LOC106339498, LOC106339501, LOC106339525, LOC106339552, LOC106339677, LOC106339725, LOC106339766, LOC106339850, LOC106339880, LOC106339914, LOC106339923,
LOC106340063, LOC106340080, LOC106340104, LOC106340150, LOC106340182, LOC106340245, LOC106340262, LOC106340278, LOC106340298, LOC106340332, LOC106340338, LOC106340431, LOC106340511, LOC106340539, LOC106340543, LOC106340572, LOC106340615, LOC106340658, LOC106340697, LOC106340824, LOC106340864, LOC106340878, LOC106340888, LOC106340959, LOC106340971,
LOC106341026, LOC106341103, LOC106341113, LOC106341127, LOC106341176, LOC106341188, LOC106341200, LOC106341242, LOC106341302, LOC106341343, LOC106341386, LOC106341387, LOC106341543, LOC106341601, LOC106341684, LOC106341691, LOC106341713, LOC106341723, LOC106341828, LOC106341913, LOC106341947, LOC106341950, LOC106341960, LOC106341978, LOC106342002,
LOC106342047, LOC106342058, LOC106342105, LOC106342223, LOC106342272, LOC106342278, LOC106342323, LOC106342404, LOC106342407, LOC106342428, LOC106342444, LOC106342488, LOC106342510, LOC106342541, LOC106342571, LOC106342587, LOC106342594, LOC106342595, LOC106342603, LOC106342604, LOC106342619, LOC106342624, LOC106342634, LOC106342639, LOC106342685,
LOC106342745, LOC106342773, LOC106342793, LOC106342796, LOC106342864, LOC106342884, LOC106342902, LOC106343022, LOC106343087, LOC106343188, LOC106343200, LOC106343213, LOC106343246, LOC106343263, LOC106343342, LOC106343346, LOC106343418, LOC106343463, LOC106343464, LOC106343485, LOC106343637, LOC106343660, LOC106343691, LOC106343698, LOC106343715,
LOC106343725, LOC106343730, LOC106343754, LOC106343849, LOC106343907, LOC106343915, LOC106343928, LOC106344026, LOC106344088, LOC106344192, LOC106344194, LOC106344272, LOC106344335, LOC106344568, LOC106344592, LOC106344609, LOC106344878, LOC106344924, LOC106344928, TRNAA-UGC, TRNAD-GUC, TRNAF-GAA, TRNAG-CCC, TRNAG-GCC, TRNAG-UCC,
TRNAK-UUU, TRNAL-UAA, TRNAP-AGG, TRNAR-CCG, TRNAT-AGU, TRNAY-GUA, trnG, trnQ
